# Amino sugar and nucleotide sugar metabolism - Acidilutibacter cellobiosedens
KEGG pathway spoa00520
Organism: Acidilutibacter cellobiosedens (Prokaryotes > Bacteria > other Bacillota > Acidilutibacter)
Projected from a reference pathway through KEGG orthologs, so not all of it need apply to this organism.
Class: Metabolism > Glycan biosynthesis and metabolism

## UDP-MurNAc biosynthesis, Fru-6P => UDP-MurNAc (module M00995, complete in this genome)
Step 1: D-Fructose 6-phosphate => D-Glucosamine 6-phosphate. L-Glutamine + D-Fructose 6-phosphate <=> L-Glutamate + D-Glucosamine 6-phosphate (R00768, EC 2.6.1.16). Catalysed by glutamine---fructose-6-phosphate transaminase (isomerizing): glmS (EQM13_13815), EQM13_15215.
Step 2: D-Glucosamine 6-phosphate <=> alpha-D-Glucosamine 1-phosphate. alpha-D-Glucosamine 1-phosphate <=> D-Glucosamine 6-phosphate (R02060, EC 5.4.2.10). Catalysed by phosphoglucosamine mutase: EQM13_13820.
Step 3: alpha-D-Glucosamine 1-phosphate => N-Acetyl-alpha-D-glucosamine 1-phosphate. Acetyl-CoA + alpha-D-Glucosamine 1-phosphate <=> CoA + N-Acetyl-alpha-D-glucosamine 1-phosphate (R05332, EC 2.3.1.157). Catalysed by bifunctional UDP-N-acetylglucosamine pyrophosphorylase / glucosamine-1-phosphate N-acetyltransferase: glmU (EQM13_14960).
Step 4: N-Acetyl-alpha-D-glucosamine 1-phosphate => UDP-N-acetyl-alpha-D-glucosamine. UTP + N-Acetyl-alpha-D-glucosamine 1-phosphate <=> Diphosphate + UDP-N-acetyl-alpha-D-glucosamine (R00416, EC 2.7.7.23). Catalysed by bifunctional UDP-N-acetylglucosamine pyrophosphorylase / glucosamine-1-phosphate N-acetyltransferase: glmU.
Step 5: UDP-N-acetyl-alpha-D-glucosamine => UDP-N-acetyl-3-(1-carboxyvinyl)-D-glucosamine. Phosphoenolpyruvate + UDP-N-acetyl-alpha-D-glucosamine <=> UDP-N-acetyl-3-(1-carboxyvinyl)-D-glucosamine + Orthophosphate (R00660, EC 2.5.1.7). Catalysed by UDP-N-acetylglucosamine 1-carboxyvinyltransferase: EQM13_17805, murA (EQM13_03270), murA (EQM13_11045).
Step 6: UDP-N-acetyl-3-(1-carboxyvinyl)-D-glucosamine => UDP-N-acetylmuramate. UDP-N-acetylmuramate + NAD+ <=> UDP-N-acetyl-3-(1-carboxyvinyl)-D-glucosamine + NADH + H+ (R03191, EC 1.3.1.98). Catalysed by UDP-N-acetylmuramate dehydrogenase: murB (EQM13_04690). Alternatively: UDP-N-acetylmuramate + NADP+ <=> UDP-N-acetyl-3-(1-carboxyvinyl)-D-glucosamine + NADPH + H+ (R03192, EC 1.3.1.98). Catalysed by UDP-N-acetylmuramate dehydrogenase: murB.

## GDP-Man biosynthesis, Fru-6P => GDP-Man (module M01000, complete in this genome)
Step 1: D-Fructose 6-phosphate <=> D-Mannose 6-phosphate. D-Mannose 6-phosphate <=> D-Fructose 6-phosphate (R00772, EC 5.3.1.8). Catalysed by mannose-6-phosphate isomerase: EQM13_13435, manA (EQM13_03360), EQM13_13440.
Step 2: D-Mannose 6-phosphate <=> D-Mannose 1-phosphate (R01818, EC 5.4.2.8). Catalysed by mannose-1-phosphate guanylyltransferase / phosphomannomutase: EQM13_12840.
Step 3: D-Mannose 1-phosphate <=> GDP-mannose. GTP + D-Mannose 1-phosphate <=> Diphosphate + GDP-mannose (R00885, EC 2.7.7.13). Catalysed by mannose-1-phosphate guanylyltransferase / phosphomannomutase: EQM13_12840.

## UDP-Glc biosynthesis, Glc => UDP-Glc (module M00549, partly present)
Step 1: alpha-D-Glucose => alpha-D-Glucose 6-phosphate. Reaction R01786 or R02189. No gene is listed for this step.
Step 2: alpha-D-Glucose 6-phosphate <=> D-Glucose 1-phosphate. D-Glucose 1-phosphate <=> alpha-D-Glucose 6-phosphate (R00959, EC 5.4.2.2). Catalysed by phosphoglucomutase: EQM13_12880.
Step 3: D-Glucose 1-phosphate <=> UDP-glucose. UTP + D-Glucose 1-phosphate <=> Diphosphate + UDP-glucose (R00289, EC 2.7.7.9). Catalysed by UTP--glucose-1-phosphate uridylyltransferase: galU (EQM13_10670).

## Further reactions
  UDP-glucose => UDP-glucuronate. UDP-glucose + H2O + 2 NAD+ <=> UDP-glucuronate + 2 NADH + 2 H+ (R00286, EC 1.1.1.22). Catalysed by UDPglucose 6-dehydrogenase: EQM13_09980.
  D-Glucosamine 6-phosphate => D-Fructose 6-phosphate. D-Glucosamine 6-phosphate + H2O <=> D-Fructose 6-phosphate + Ammonia (R00765, EC 3.5.99.6). Catalysed by glucosamine-6-phosphate deaminase: nagB (EQM13_15090).
  UDP-N-acetyl-alpha-D-glucosamine <=> UDP-N-acetyl-D-mannosamine (R00420, EC 5.1.3.14). Catalysed by UDP-N-acetylglucosamine 2-epimerase (non-hydrolysing): EQM13_03230.
  N-Acetyl-D-mannosamine 6-phosphate <=> N-Acetyl-D-glucosamine 6-phosphate. N-Acetyl-D-glucosamine 6-phosphate <=> N-Acetyl-D-mannosamine 6-phosphate (R02087, EC 5.1.3.9). Catalysed by N-acylglucosamine-6-phosphate 2-epimerase: EQM13_15255.
  N-Acetyl-D-glucosamine 6-phosphate => D-Glucosamine 6-phosphate. N-Acetyl-D-glucosamine 6-phosphate + H2O <=> D-Glucosamine 6-phosphate + Acetate (R02059, EC 3.5.1.25). Catalysed by N-acetylglucosamine-6-phosphate deacetylase: nagA (EQM13_13865), nagA (EQM13_03665), nagA (EQM13_15150).
  N-Acetyl-D-glucosamine => N-Acetyl-D-glucosamine 6-phosphate. Protein N(pi)-phospho-L-histidine + N-Acetyl-D-glucosamine <=> Protein histidine + N-Acetyl-D-glucosamine 6-phosphate (R05199, EC 2.7.1.193). Catalysed by sugar PTS system EIIA component: EQM13_06470, EQM13_15830.
  Chitobiose => N-Acetyl-D-glucosamine. Chitobiose + H2O <=> 2 N-Acetyl-D-glucosamine (R00022, EC 3.2.1.52). Catalysed by beta-N-acetylhexosaminidase: nagZ (EQM13_06295).
  N-Acetylmuramic acid 6-phosphate <=> N-Acetyl-D-glucosamine 6-phosphate. (R)-Lactate + N-Acetyl-D-glucosamine 6-phosphate <=> N-Acetylmuramic acid 6-phosphate + H2O (R08555, EC 4.2.1.126). Catalysed by N-acetylmuramic acid 6-phosphate etherase: murQ (EQM13_02915).
  N-Acetylmuramate => N-Acetylmuramic acid 6-phosphate. N-Acetylmuramate + Protein N(pi)-phospho-L-histidine <=> N-Acetylmuramic acid 6-phosphate + Protein histidine (R08559, EC 2.7.1.192). Catalysed by sugar PTS system EIIA component: EQM13_06470, EQM13_15830.
  alpha-D-Glucose 6-phosphate <=> beta-D-Fructose 6-phosphate (R02740, EC 5.3.1.9). Catalysed by glucose-6-phosphate isomerase: EQM13_15000.
  alpha-D-Glucose 6-phosphate <=> D-Fructose 6-phosphate (R13199, EC 5.3.1.9). Catalysed by glucose-6-phosphate isomerase: EQM13_15000.
  D-Mannose => D-Mannose 6-phosphate. Protein N(pi)-phospho-L-histidine + D-Mannose <=> Protein histidine + D-Mannose 6-phosphate (R02630, EC 2.7.1.191). Catalysed by mannose PTS system EIIA component: EQM13_13430, EQM13_09915, EQM13_06685, EQM13_15190, EQM13_03005, EQM13_16505, EQM13_03975; mannose PTS system EIIAB component: EQM13_02905; mannose PTS system EIIC component: EQM13_15185, EQM13_02895, EQM13_03015, EQM13_11940, EQM13_16495; mannose PTS system EIID component: EQM13_13445, EQM13_15180, EQM13_02900, EQM13_03020, EQM13_16490.
  D-Glucose => alpha-D-Glucose 6-phosphate. Protein N(pi)-phospho-L-histidine + D-Glucose <=> Protein histidine + alpha-D-Glucose 6-phosphate (R02738, EC 2.7.1.199). Catalysed by sugar PTS system EIIA component: EQM13_06470, EQM13_15830.

## Other genes on the map
  EQM13_10620: nucleotide sugar dehydrogenase [K13015; EC 1.1.1.136]
  EQM13_10605: Gfo/Idh/MocA family oxidoreductase [K13020; EC 1.1.1.335]
  EQM13_10625: N-acetyltransferase [K13018; EC 2.3.1.201]
  neuC (EQM13_03520): UDP-N-acetylglucosamine 2-epimerase (hydrolyzing) [K18429; EC 3.2.1.184]
  neuB (EQM13_03525): N-acetylneuraminate synthase [K18430; EC 2.5.1.101]
  EQM13_03515: acylneuraminate cytidylyltransferase family protein [K18431; EC 2.7.7.82]
  EQM13_10640: LegC family aminotransferase [K13010; EC 2.6.1.102]

## Modules complete in this genome
  UDP-GlcNAc biosynthesis, prokaryotes, Fru-6P => UDP-GlcNAc (M00909)
  UDP-MurNAc biosynthesis, Fru-6P => UDP-MurNAc (M00995)
  GDP-Man biosynthesis, Fru-6P => GDP-Man (M01000)
